Organism: Cucumis sativus
Source: MapMan bin assignment (MapMan store resource 536)

Genes assigned to this bin (1):
- csav3_2g007730

MapMan bin: Carbohydrate metabolism > nucleotide sugar biosynthesis > GDP-L-fucose biosynthesis > de novo biosynthesis > GDP-L-fucose synthase
Identifier: 3.13.2.1.2
Parent bin: Carbohydrate metabolism > nucleotide sugar biosynthesis > GDP-L-fucose biosynthesis > de novo biosynthesis
